Organism: Dioscorea dumetorum
Source: MapMan bin assignment (PLAZA 5.0)

Genes assigned to this bin (2):
- DDU088G0019
- DDU817G0001

MapMan bin: RNA processing > RNA surveillance > mRNA deadenylation-dependent decay > mRNA decapping complex > hydrolase component DCP2
Identifier: 16.4.2.2.2
Parent bin: RNA processing > RNA surveillance > mRNA deadenylation-dependent decay > mRNA decapping complex
